A KEGG organism pathway
Organism: Streptomyces ambofaciens (Prokaryotes > Bacteria > Actinomycetota > Streptomyces)
Genes are placed on KEGG's reference pathway by orthology. The organism may not use every step.

[Reaction sequence 1 (genes listed for only part of it)]
1) Toluene => Benzyl alcohol. Reaction R02550. No gene is listed for this step.
2) Benzyl alcohol => Benzaldehyde. Benzyl alcohol + NAD+ <=> Benzaldehyde + NADH + H+ (R01763, EC 1.1.1.90). Catalysed by aryl-alcohol dehydrogenase: geoA (SAM23877_0445).
3) Benzaldehyde => Benzoate. Benzaldehyde + NAD+ + H2O <=> Benzoate + NADH + H+ (R01419, EC 1.2.1.28). Catalysed by benzaldehyde dehydrogenase (NAD): xylC (SAM23877_0769).

[Further reactions]
  3-Hydroxybenzaldehyde => 3-Hydroxybenzoate. 3-Hydroxybenzaldehyde + NAD+ + H2O <=> 3-Hydroxybenzoate + NADH + H+ (R07667, EC 1.2.1.28). Catalysed by benzaldehyde dehydrogenase (NAD): xylC.
  4-Hydroxybenzaldehyde => 4-Hydroxybenzoate. 4-Hydroxybenzaldehyde + NAD+ + H2O <=> 4-Hydroxybenzoate + NADH + H+ (R01293, EC 1.2.1.28). Catalysed by benzaldehyde dehydrogenase (NAD): xylC.

This pathway is Toluene degradation - Streptomyces ambofaciens.
KEGG pathway samb00623
Class: Metabolism > Xenobiotics biodegradation and metabolism
